Heme A biosynthesis in Ascidiaceihabitans donghaensis

Class: Porphyrin-containing compound metabolism. Proteins placed by automatic annotation (unreviewed entries).

Sub-pathway: heme A from heme O
Step 1 of 1: heme a synthase (EC 1.17.99.9). Genes: ctaA (ASD8599_02121, A0A2R8BE75)
  Fe(II)-heme o + 2 A + H2O = Fe(II)-heme a + 2 AH2 [RHEA:63388]
